# External stimuli response > pathogen > defense mechanisms > systemic acquired resistance (SAR) > pipecolic acid metabolism > pipecolate N-hydroxylase (FMO1)

Organism: Malus domestica
Source: MapMan bin assignment (PLAZA 5.0)

Genes assigned to this bin (2):
- MD02G1099600
- MD15G1222400

Identifier: 26.9.3.1.5.3
Parent bin: External stimuli response > pathogen > defense mechanisms > systemic acquired resistance (SAR) > pipecolic acid metabolism
